Phosphatidylglycerol biosynthesis in Xenorhabdus miraniensis

Class: Phospholipid metabolism. Proteins placed by automatic annotation (unreviewed entries).

Sub-pathway: phosphatidylglycerol from CDP-diacylglycerol
Step 2 of 2: phosphatidylglycerophosphatase (EC 3.1.3.27). Genes: Xmir_02917 (A0A2D0JNJ5)
  a 1,2-diacyl-sn-glycero-3-phospho-(1'-sn-glycero-3'-phosphate) + H2O = a 1,2-diacyl-sn-glycero-3-phospho-(1'-sn-glycerol) + phosphate [RHEA:33751]
